A KEGG organism pathway
Organism: Flavobacterium collinsii (Prokaryotes > Bacteria > Bacteroidota > Flavobacterium)
The steps and any description are KEGG's general ones. This genome's genes are matched to them by orthology.

## Reactions
- D-Glucose 1-phosphate => dTDP-glucose. dTTP + D-Glucose 1-phosphate <=> Diphosphate + dTDP-glucose (R02328, EC 2.7.7.24). Catalysed by glucose-1-phosphate thymidylyltransferase: rfbA (TRV642_0327), TRV642_1057, glgC (TRV642_2581).
- dTDP-glucose => dTDP-4-oxo-6-deoxy-D-glucose. dTDP-glucose <=> dTDP-4-oxo-6-deoxy-D-glucose + H2O (R06513, EC 4.2.1.46). Catalysed by dTDP-glucose 4,6-dehydratase: rfbB (TRV642_0351), TRV642_1026.

## Compounds on the reference map, across all species
D-Glucose 1-phosphate; dTDP-glucose; dTDP-4-amino-4,6-dideoxy-D-glucose; Acarbose; dTDP-4-oxo-6-deoxy-D-glucose; Validamycin A; 2-epi-5-epi-Valiolone; 2-epi-5-epi-Valiolone 7-phosphate; 5-epi-Valiolone 7-phosphate; 5-epi-Valiolone; 2-Keto-5-epi-valiolone; Valienone; Valienone 7-phosphate; Salbostatin; Cetoniacytone A; Validoxylamine A; alpha-D-Sedoheptulopyranose 7-phosphate; Acarbose 7IV-phosphate; 5-epi-Valiolol 7-phosphate; 1-epi-Valienol 7-phosphate; 1,7-Diphospho-1-epi-valienol; NDP-1-epi-valienol 7-phosphate; dTDP-acarviose-7-phosphate; 1-epi-Valienol 1-phosphate; NDP-1-epi-valienol; Salbostatin 6'-phosphate; Validamine 7-phosphate; Validone 7-phosphate; Validoxylamine A 7'-phosphate; 2-Amino-5-epi-valiolone; 2-Aminovalienone; Cetoniacytone B; Validamycin B; Valienol 1-phosphate; GDP-valienol; Valienol 7-phosphate

This pathway is Acarbose and validamycin biosynthesis - Flavobacterium collinsii.
KEGG pathway fcs00525
Class: Metabolism > Biosynthesis of other secondary metabolites

## Related pathways
- Pentose phosphate pathway; Amino sugar and nucleotide sugar metabolism
